AMP biosynthesis via de novo pathway in Porphyromonas gingivalis ATCC 33277

Class: Purine metabolism. Proteins placed by automatic annotation (unreviewed entries).

Sub-pathway: AMP from IMP
Step 1 of 2: adenylosuccinate synthase (EC 6.3.4.4). Genes: purA (PGN_1504, B2RKX8)
  IMP + L-aspartate + GTP = N(6)-(1,2-dicarboxyethyl)-AMP + GDP + phosphate + 2 H(+) [RHEA:15753]
Step 2 of 2: adenylosuccinate lyase (EC 4.3.2.2). Genes: PGN_1220 (B2RK44)
  (2S)-2-[5-amino-1-(5-phospho-beta-D-ribosyl)imidazole-4-carboxamido]succinate = 5-amino-1-(5-phospho-beta-D-ribosyl)imidazole-4-carboxamide + fumarate [RHEA:23920]
  N(6)-(1,2-dicarboxyethyl)-AMP = fumarate + AMP [RHEA:16853]
